One subsystem of AGORA2 Tatumella ptyseos ATCC 33301, a genome-scale metabolic model of Tatumella ptyseos ATCC 33301, version 2.01: 13 reactions and 24 genes.

- L-alanine + glyoxylate => Glycine + Pyruvate in the cytosol. Alanine glyoxylate aminotransferase (irreversible) (EC 2.6.1.44), encoded by g.206562.CDS.1991 and g.206562.CDS.1991.
- 2-methyl-3-oxopropanoate + L-alanine <=> (S)-3-aminoisobutyric acid + Pyruvate in the cytosol. ala-L[c]:3-oxopropanoate aminotransferase (EC 2.6.1.18), encoded by g.206562.CDS.2755.
- L-alanine <=> D-alanine in the cytosol. Alanine Racemase (EC 5.1.1.1), encoded by g.206562.CDS.1349 or (g.206562.CDS.3442 or g.206562.CDS.1159).
- 2 D-alanine + ATP => ADP + D-Alanyl-D-alanine + H+ + phosphate in the cytosol. D-alanine--D-alanine ligase (EC 6.3.2.4), no gene assigned.
- D-alanine + FAD + H2O => FADH2 + Ammonium + Pyruvate in the cytosol. D-Amino acid dehydrogenase (EC 1.4.99.1), encoded by g.206562.CDS.1610 or g.206562.CDS.1651 or g.206562.CDS.1792 or g.206562.CDS.1241 or g.206562.CDS.1847.
- N-acetyl-L-aspartate(2-) + H2O => Acetate + L-aspartate in the cytosol. N-Acetyl-L-Aspartate Amidohydrolase (EC 3.5.1.15), encoded by g.206562.CDS.3037.
- L-aspartate + ATP + L-citrulline => AMP + N(omega)-(L-Arginino)succinate + H+ + Diphosphate in the cytosol. Argininosuccinate Synthase (EC 6.3.4.5), encoded by g.206562.CDS.3478.
- N(omega)-(L-Arginino)succinate <=> L-arginine + Fumarate in the cytosol. Argininosuccinate Lyase (EC 4.3.2.1), encoded by g.206562.CDS.3569.
- L-aspartate + ATP + L-glutamine + H2O => AMP + L-asparagine + L-glutamate + H+ + Diphosphate in the cytosol. Asparagine Synthase (Glutamine-Hydrolysing) (EC 6.3.5.4), encoded by g.206562.CDS.3352.
- L-asparagine + H2O => L-aspartate + Ammonium in the cytosol. L-Asparagine Amidohydrolase / Cyanoamino Acid Metabolism / Nitrogen Metabolism Ec:3.5.1.1 Ec:3.5.1.38, encoded by g.206562.CDS.1398.
- L-aspartate + ATP + Ammonium => ADP + L-asparagine + H+ + phosphate in the cytosol. L Aspartate ammonia ligase ADP forming, irreversible, encoded by g.206562.CDS.3076.
- L-aspartate => Fumarate + Ammonium in the cytosol. L-aspartase (EC 4.3.1.1), encoded by g.206562.CDS.3255.
- 2-Oxoglutarate + L-aspartate <=> L-glutamate + Oxaloacetate in the cytosol. Aspartate Transaminase (EC 2.6.1.1), encoded by g.206562.CDS.2463 or g.206562.CDS.234 or g.206562.CDS.2512 or g.206562.CDS.3403 or g.206562.CDS.1937 or g.206562.CDS.707 or g.206562.CDS.2500.

Subsystem: Alanine and aspartate metabolism